Organism: Pseudomonas eucalypticola. Proteins placed by automatic annotation (unreviewed entries).

Sub-pathway: S-adenosyl-L-methionine from L-methionine
Step 1 of 1: methionine adenosyltransferase (EC 2.5.1.6). Genes: metK (HWQ56_26875, A0A7D5H3A1)
  L-methionine + ATP + H2O = S-adenosyl-L-methionine + phosphate + diphosphate [RHEA:21080]

Pathway: S-adenosyl-L-methionine biosynthesis (amino-acid biosynthesis) in Pseudomonas eucalypticola.
